Organism: Candidatus Saccharibacteria bacterium oral taxon 955 PM004, genome GCA_005697055.1 (Other_Bacteria); 1 of 14 orthologous groups of one pathway present.

- GlnS, Glutamyl-tRNA synthetase (COG0008; EC 6.1.1.17): FBF33_01490 (QCT39752.1, 472 aa)
Not found in this genome: HemA (COG0373), HemL (COG0001), HemB (COG0113), HemC (COG0181), HemD (COG1587), HemE (COG0407), HemF (COG0408), HemN (COG0635), FldA (COG0716), HemY (COG1232), HemJ (COG1981), HemH (COG0276), CysG2 (COG1648)

Pathway or system: Heme biosynthesis.
